Serine biosynthesis in Aliiroseovarius crassostreae S044

Genome GCF_025137635.1 (Alphaproteobacteria); 4 of 4 orthologous groups present.

- SerA, Phosphoglycerate dehydrogenase (COG0111; EC 1.1.1.95): K3J57_RS00360 (WP_259796650.1, 337 aa), K3J57_RS02500 (WP_259796950.1, 323 aa), K3J57_RS12485 (WP_259784959.1, 530 aa)
  (2R)-3-phosphoglycerate + NAD(+) = 3-phosphooxypyruvate + NADH + H(+)
- SerC, Phosphoserine aminotransferase (COG1932; EC 2.6.1.52): K3J57_RS12490 (WP_259796142.1, 388 aa)
  (1) O-phospho-L-serine + 2-oxoglutarate = 3-phosphooxypyruvate + L-glutamate. (2) 4-(phosphooxy)-L-threonine + 2-oxoglutarate = (R)-3-hydroxy-2-oxo-4-phosphooxybutanoate + L-glutamate
- SerB, Phosphoserine phosphatase (COG0560; EC 3.1.3.3): K3J57_RS12495 (WP_259796143.1, 292 aa), K3J57_RS12745 (WP_259792215.1, 215 aa)
  (1) O-phospho-L-serine + H2O = L-serine + phosphate. (2) O-phospho-D-serine + H2O = D-serine + phosphate
- GlyA, Glycine/serine hydroxymethyltransferase (COG0112; EC 2.1.2.1): K3J57_RS03635 (WP_259794072.1, 430 aa)
  (6R)-5,10-methylene-5,6,7,8-tetrahydrofolate + glycine + H2O = (6S)-5,6,7,8-tetrahydrofolate + L-serine
